Hydrogen sulfide biosynthesis in Aspergillus sclerotiicarbonarius CBS 121057

Class: Sulfur metabolism. Proteins placed by automatic annotation (unreviewed entries).

Sub-pathway: sulfite from sulfate
Step 1 of 3: sulfate adenylyltransferase (EC 2.7.7.4); adenylyl-sulfate kinase (EC 2.7.1.25). Genes: MET3 (BO78DRAFT_396673, A0A319EAG7)
  sulfate + ATP + H(+) = adenosine 5'-phosphosulfate + diphosphate [RHEA:18133]
  adenosine 5'-phosphosulfate + ATP = 3'-phosphoadenylyl sulfate + ADP + H(+) [RHEA:24152]
Step 2 of 3: adenylyl-sulfate kinase (EC 2.7.1.25). Genes: BO78DRAFT_456992 (A0A319ES14)
  adenosine 5'-phosphosulfate + ATP = 3'-phosphoadenylyl sulfate + ADP + H(+) [RHEA:24152]
